XMP biosynthesis via salvage pathway in Kosakonia arachidis

Class: Purine metabolism. Proteins placed by automatic annotation (unreviewed entries).

Sub-pathway: XMP from xanthine
Step 1 of 1: xanthine phosphoribosyltransferase (EC 2.4.2.22); hypoxanthine phosphoribosyltransferase (EC 2.4.2.8). Genes: gpt (SAMN05192562_10158, A0A1I6XLM3)
  XMP + diphosphate = xanthine + 5-phospho-alpha-D-ribose 1-diphosphate [RHEA:10800]
  GMP + diphosphate = guanine + 5-phospho-alpha-D-ribose 1-diphosphate [RHEA:25424]
  IMP + diphosphate = hypoxanthine + 5-phospho-alpha-D-ribose 1-diphosphate [RHEA:17973]
